L-glutamate biosynthesis V

Organism: Nelumbo nucifera
Source: SacredlotusCyc enzyme list, placed on PMN pathways by enzyme name (computationally predicted pathway/genome database)

Steps:
1. 2 L-glutamate + 2 oxidized ferredoxin [iron-sulfur] cluster <=> 2-oxoglutarate + L-glutamine + 2 reduced ferredoxin [iron-sulfur] cluster + 2 H+ (EC 1.4.7.1; GLUTAMATE-SYNTHASE-FERREDOXIN-RXN)
   enzyme: glutamate dehydrogenase (ferredoxin), encoded by LOC104611350

Genes (1): LOC104611350

Identifier: PWY-4341
Pathway class: L-glutamate Biosynthesis
Evidence in the reference record: computational

Summary (from the reference record of this pathway):
Glutamate synthase (glutamine-oxoglutarate aminotransferase, GOGAT) is an important enzyme involved in ammonia (nitrogen) assimilation. Arabidopsis, like many other plants, has both NADH-dependent and Ferredoxin-dependent GOGAT (Fd-GOGAT). The ferredoxin-dependent GOGAT is the predominant form found in Arabidopsis. There are two genes in Arabidopsis encoding Fd-GOGAT. GLU1 is primarily expressed in the leaves and its expression is induced by light and sucrose, whereas GLU2 is preferentially expressed in roots. GLU1 plays a major role in assimilating the large amount of ammonia released from photorespiration and is also involved in primary nitrogen assimilation in leaves. GLU2 may be involved in primary nitrogen assimilation in roots.
